CMP-3-deoxy-D-manno-octulosonate biosynthesis in Stutzerimonas kirkiae

Class: Nucleotide-sugar biosynthesis. Proteins placed by automatic annotation (unreviewed entries).

Sub-pathway: CMP-3-deoxy-D-manno-octulosonate from 3-deoxy-D-manno-octulosonate and CTP
Step 1 of 1: 3-deoxy-manno-octulosonate cytidylyltransferase (EC 2.7.7.38). Genes: kdsB (DNJ96_07805, A0A4V6MXC8)
  3-deoxy-alpha-D-manno-oct-2-ulosonate + CTP = CMP-3-deoxy-beta-D-manno-octulosonate + diphosphate [RHEA:23448]
